Novobiocin biosynthesis - Thalassomonas actiniarum
KEGG pathway tact00401
Organism: Thalassomonas actiniarum (Prokaryotes > Bacteria > other Gammaproteobacteria > Thalassomonas)
The steps and any description are KEGG's general ones. This genome's genes are matched to them by orthology.
Class: Metabolism > Biosynthesis of other secondary metabolites

[Reactions]
L-Tyrosine <=> 3-(4-Hydroxyphenyl)pyruvate. L-Tyrosine + 2-Oxoglutarate <=> 3-(4-Hydroxyphenyl)pyruvate + L-Glutamate (R00734, EC 2.6.1.1, 2.6.1.9). Catalysed by aspartate aminotransferase: SG35_027655; histidinol-phosphate aminotransferase: hisC (SG35_009885).
Prephenate => 3-(4-Hydroxyphenyl)pyruvate. Prephenate + NAD+ <=> 3-(4-Hydroxyphenyl)pyruvate + CO2 + NADH + H+ (R01728, EC 1.3.1.12). Catalysed by chorismate mutase / prephenate dehydrogenase: tyrA (SG35_005810).
